protein > synthesis > ribosome biogenesis;protein > synthesis > ribosomal protein > eukaryotic > 60S subunit > L24
Chlamydomonas reinhardtii, MapMan bin assignment (MapMan 3, JGI v5.5)

Parent bin: protein > synthesis > ribosome biogenesis;protein > synthesis > ribosomal protein > eukaryotic > 60S subunit

Genes assigned to this bin (1):
- CHLRE_09g391097v5 (ribosomal protein L24;uncharacterized protein)
